Organism: Dactylococcopsis salina PCC 8305. Proteins placed by automatic annotation (unreviewed entries).

Sub-pathway: D-ribose 5-phosphate from D-ribulose 5-phosphate (non-oxidative stage)
Step 1 of 1: ribose-5-phosphate isomerase (EC 5.3.1.6). Genes: rpiA (Dacsa_2155, K9YWA3)
  aldehydo-D-ribose 5-phosphate = D-ribulose 5-phosphate [RHEA:14657]

Sub-pathway: D-glyceraldehyde 3-phosphate and beta-D-fructose 6-phosphate from D-ribose 5-phosphate and D-xylulose 5-phosphate (non-oxidative stage)
Step 2 of 3: transaldolase (EC 2.2.1.2). Genes: tal (Dacsa_1050, K9YTE7)
  D-sedoheptulose 7-phosphate + D-glyceraldehyde 3-phosphate = D-erythrose 4-phosphate + beta-D-fructose 6-phosphate [RHEA:17053]

Sub-pathway: D-ribulose 5-phosphate from D-glucose 6-phosphate (oxidative stage)
Step 1 of 3: glucose-6-phosphate dehydrogenase (NADP(+)) (EC 1.1.1.49); glucose-6-phosphate dehydrogenase [NAD(P)(+)] (EC 1.1.1.363). Genes: zwf (Dacsa_1049, K9YS43)
  D-glucose 6-phosphate + NADP(+) = 6-phospho-D-glucono-1,5-lactone + NADPH + H(+) [RHEA:15841]
Step 2 of 3: 6-phosphogluconolactonase (EC 3.1.1.31). Genes: pgl (Dacsa_2338, K9YX92)
  6-phospho-D-glucono-1,5-lactone + H2O = 6-phospho-D-gluconate + H(+) [RHEA:12556]
Step 3 of 3: phosphogluconate dehydrogenase (NADP(+)-dependent, decarboxylating) (EC 1.1.1.44). Genes: Dacsa_2580 (K9YXD5)
  6-phospho-D-gluconate + NADP(+) = D-ribulose 5-phosphate + CO2 + NADPH [RHEA:10116]

Pathway: pentose phosphate pathway (carbohydrate degradation) in Dactylococcopsis salina PCC 8305.
